L-threonine biosynthesis in Methanococcoides vulcani

Class: Amino-acid biosynthesis. Proteins placed by automatic annotation (unreviewed entries).

Sub-pathway: L-threonine from L-aspartate
Step 1 of 5: aspartate kinase (EC 2.7.2.4). Genes: SAMN04488587_0857 (A0A1H9Z4Q4)
  L-aspartate + ATP = 4-phospho-L-aspartate + ADP [RHEA:23776]
Step 2 of 5: aspartate-semialdehyde dehydrogenase (EC 1.2.1.11). Genes: asd (SAMN04488587_0792, A0A1H9Z0V7)
  L-aspartate 4-semialdehyde + phosphate + NADP(+) = 4-phospho-L-aspartate + NADPH + H(+) [RHEA:24284]
Step 5 of 5: threonine synthase (EC 4.2.3.1). Genes: SAMN04488587_0291 (A0A1H9Y6L7)
  O-phospho-L-homoserine + H2O = L-threonine + phosphate [RHEA:10840]

Not placed at a step:
Other members. Genes: SAMN04488587_0565 (A0A1H9YHG8)
